Organism: Acinetobacter courvalinii. Proteins placed by automatic annotation (unreviewed entries).

Sub-pathway: (S)-tetrahydrodipicolinate from L-aspartate
Step 1 of 4: aspartate kinase (EC 2.7.2.4). Genes: F888_01739 (N9NR70)
  L-aspartate + ATP = 4-phospho-L-aspartate + ADP [RHEA:23776]
Step 2 of 4: aspartate-semialdehyde dehydrogenase (EC 1.2.1.11). Genes: asd (F888_00059, N9Q4C9)
  L-aspartate 4-semialdehyde + phosphate + NADP(+) = 4-phospho-L-aspartate + NADPH + H(+) [RHEA:24284]
Step 3 of 4: 4-hydroxy-tetrahydrodipicolinate synthase (EC 4.3.3.7). Genes: dapA (F888_00564, N9RML7)
  L-aspartate 4-semialdehyde + pyruvate = (2S,4S)-4-hydroxy-2,3,4,5-tetrahydrodipicolinate + H2O + H(+) [RHEA:34171]
Step 4 of 4: 4-hydroxy-tetrahydrodipicolinate reductase (EC 1.17.1.8). Genes: dapB (F888_00540, N9RBX9)
  (S)-2,3,4,5-tetrahydrodipicolinate + NAD(+) + H2O = (2S,4S)-4-hydroxy-2,3,4,5-tetrahydrodipicolinate + NADH + H(+) [RHEA:35323]
  (S)-2,3,4,5-tetrahydrodipicolinate + NADP(+) + H2O = (2S,4S)-4-hydroxy-2,3,4,5-tetrahydrodipicolinate + NADPH + H(+) [RHEA:35331]

Sub-pathway: LL-2,6-diaminopimelate from (S)-tetrahydrodipicolinate (succinylase route)
Step 1 of 3: 2,3,4,5-tetrahydropyridine-2,6-dicarboxylate N-succinyltransferase (EC 2.3.1.117). Genes: dapD (F888_01683, N9NR25)
  (S)-2,3,4,5-tetrahydrodipicolinate + succinyl-CoA + H2O = (S)-2-succinylamino-6-oxoheptanedioate + CoA [RHEA:17325]
Step 3 of 3: succinyl-diaminopimelate desuccinylase (EC 3.5.1.18). Genes: dapE (F888_03481, N9RAJ2)
  N-succinyl-(2S,6S)-2,6-diaminopimelate + H2O = (2S,6S)-2,6-diaminopimelate + succinate [RHEA:22608]

Sub-pathway: DL-2,6-diaminopimelate from LL-2,6-diaminopimelate
Step 1 of 1: diaminopimelate epimerase (EC 5.1.1.7). Genes: dapF (F888_01617, N9PZ06)
  (2S,6S)-2,6-diaminopimelate = meso-2,6-diaminopimelate [RHEA:15393]

Sub-pathway: L-lysine from DL-2,6-diaminopimelate
Step 1 of 1: diaminopimelate decarboxylase (EC 4.1.1.20). Genes: lysA (F888_01616, N9RHU7)
  meso-2,6-diaminopimelate + H(+) = L-lysine + CO2 [RHEA:15101]

Pathway: L-lysine biosynthesis via DAP pathway (amino-acid biosynthesis) in Acinetobacter courvalinii.
